Arginine biosynthesis in Spiroplasma chrysopicola DF-1

Genome GCF_000400935.1 (Mycoplasmota); 2 of 12 orthologous groups present.

- ArgE, Acetylornithine deacetylase (COG0624; EC 3.5.1.16): SCHRY_RS01570 (WP_016338721.1, 449 aa)
  N(2)-acetyl-L-ornithine + H2O = L-ornithine + acetate
- ArgF, Ornithine carbamoyltransferase (COG0078; EC 2.1.3.3): SCHRY_RS00865 (WP_016338583.1, 334 aa)
  carbamoyl phosphate + L-ornithine = L-citrulline + phosphate + H(+)
Not found in this genome: ArgA (COG1246), ArgJ (COG1364), ArgB (COG0548), ArgC (COG0002), ArgD (COG0160), ArgD (COG4992), CarA (COG0505), CarB (COG0458), ArgG (COG0137), ArgH (COG0165)
